# Porphyrin metabolism - Halomonas chromatireducens
KEGG pathway hco00860
Organism: Halomonas chromatireducens (Prokaryotes > Bacteria > other Gammaproteobacteria > Halomonas)
Genes are placed on KEGG's reference pathway by orthology. The organism may not use every step.
Class: Metabolism > Metabolism of cofactors and vitamins

Porphyrins are a group of chemical compounds with the backbone ring structure consisting of four linked pyrrole units. Metal complexes of porphyrins, as well as those of corrinoids with the one-carbon shorter ring structure, play important biological roles. They include iron-containing heme, magnesium-containing chlorophyll, nickel-containing coenzyme F430 and cobalt-containing cobamide (such as vitamin B12 coenzyme) as shown in this map.

Heme biosynthesis, plants and bacteria, glutamate => heme (module M00121, complete in this genome):
1. L-Glutamate => L-Glutamyl-tRNA(Glu). tRNA(Glu) + L-Glutamate + ATP <=> L-Glutamyl-tRNA(Glu) + Diphosphate + AMP (R05578, EC 6.1.1.17). Catalysed by glutamyl-tRNA synthetase: gltX (LOKO_02804).
2. L-Glutamyl-tRNA(Glu) => (S)-4-Amino-5-oxopentanoate. L-Glutamyl-tRNA(Glu) + NADPH + H+ <=> (S)-4-Amino-5-oxopentanoate + tRNA(Glu) + NADP+ (R04109, EC 1.2.1.70). Catalysed by glutamyl-tRNA reductase: hemA (LOKO_01137).
3. (S)-4-Amino-5-oxopentanoate => 5-Aminolevulinate. 5-Aminolevulinate <=> (S)-4-Amino-5-oxopentanoate (R02272, EC 5.4.3.8). Catalysed by glutamate-1-semialdehyde 2,1-aminomutase: hemL (LOKO_01097).
4. 5-Aminolevulinate => Porphobilinogen. 2 5-Aminolevulinate <=> Porphobilinogen + 2 H2O (R00036, EC 4.2.1.24). Catalysed by porphobilinogen synthase: hemB (LOKO_02953).
5. Porphobilinogen => Hydroxymethylbilane. 4 Porphobilinogen + H2O <=> Hydroxymethylbilane + 4 Ammonia (R00084, EC 2.5.1.61). Catalysed by hydroxymethylbilane synthase: hemC (LOKO_03492).
6. Hydroxymethylbilane => Uroporphyrinogen III. Hydroxymethylbilane <=> Uroporphyrinogen III + H2O (R03165, EC 4.2.1.75). Catalysed by uroporphyrinogen-III synthase: hemD (LOKO_03491).
7. Uroporphyrinogen III => Coproporphyrinogen III. Uroporphyrinogen III <=> Coproporphyrinogen III + 4 CO2 (R03197, EC 4.1.1.37). Catalysed by uroporphyrinogen decarboxylase: hemE (LOKO_01657).
8. Coproporphyrinogen III => Protoporphyrinogen IX. Coproporphyrinogen III + Oxygen <=> Protoporphyrinogen IX + 2 CO2 + 2 H2O (R03220, EC 1.3.3.3). Catalysed by coproporphyrinogen III oxidase: hemF (LOKO_00219). Alternatively: Coproporphyrinogen III + 2 S-Adenosyl-L-methionine <=> Protoporphyrinogen IX + 2 CO2 + 2 L-Methionine + 2 5'-Deoxyadenosine (R06895, EC 1.3.98.3). Catalysed by oxygen-independent coproporphyrinogen III oxidase: hemN_1 (LOKO_00669), hemN_3 (LOKO_01683).
9. Protoporphyrinogen IX => Protoporphyrin. Reaction R03222 or R09489 or R12605. No gene is listed for this step.
10. Protoporphyrin => Heme. Protoporphyrin + Fe2+ <=> Heme + 2 H+ (R00310, EC 4.98.1.1). Catalysed by protoporphyrin/coproporphyrin ferrochelatase: hemH (LOKO_02220).

Cobalamin biosynthesis, cobyrinate a,c-diamide => cobalamin (module M00122, complete in this genome):
1. Cob(II)yrinate a,c diamide => Adenosyl cobyrinate a,c diamide. 2 ATP + 2 Cob(II)yrinate a,c diamide + [Reduced NADPH---hemoprotein reductase] <=> 2 Triphosphate + 2 Adenosyl cobyrinate a,c diamide + [Oxidized NADPH---hemoprotein reductase] (R12184, EC 2.5.1.17). Catalysed by cob(I)alamin adenosyltransferase: LOKO_02687; cob(I)alamin adenosyltransferase: cobO (LOKO_03050).
2. Adenosyl cobyrinate a,c diamide => Adenosyl cobyrinate hexaamide. Adenosyl cobyrinate a,c diamide + 4 L-Glutamine + 4 ATP + 4 H2O <=> Adenosyl cobyrinate hexaamide + 4 L-Glutamate + 4 Orthophosphate + 4 ADP (R05225, EC 6.3.5.10). Catalysed by adenosylcobyric acid synthase: cobQ (LOKO_03049).
3. Adenosyl cobyrinate hexaamide => Adenosyl cobinamide. ATP + Adenosyl cobyrinate hexaamide + (R)-1-Aminopropan-2-ol <=> ADP + Orthophosphate + Adenosyl cobinamide (R07302, EC 6.3.1.10). Catalysed by adenosylcobinamide-phosphate synthase: LOKO_03148.
4. Adenosyl cobinamide => Adenosyl cobinamide phosphate. Adenosyl cobinamide + ATP <=> Adenosyl cobinamide phosphate + ADP (R05221, EC 2.7.1.156). Catalysed by adenosylcobinamide kinase / adenosylcobinamide-phosphate guanylyltransferase: cobP (LOKO_03150), LOKO_03153. Alternatively: Adenosyl cobinamide + GTP <=> Adenosyl cobinamide phosphate + GDP (R06558, EC 2.7.1.156). Catalysed by adenosylcobinamide kinase / adenosylcobinamide-phosphate guanylyltransferase: cobP, LOKO_03153.
* Alternative to steps 3-4: Adenosyl cobyrinate hexaamide => Adenosyl cobinamide phosphate. Adenosyl cobyrinate hexaamide + D-1-Aminopropan-2-ol O-phosphate + ATP <=> Adenosyl cobinamide phosphate + ADP + Orthophosphate (R06529, EC 6.3.1.10). Catalysed by adenosylcobinamide-phosphate synthase: LOKO_03148.
5. Adenosyl cobinamide phosphate => Adenosine-GDP-cobinamide. Adenosyl cobinamide phosphate + GTP <=> Adenosine-GDP-cobinamide + Diphosphate (R05222, EC 2.7.7.62). Catalysed by adenosylcobinamide kinase / adenosylcobinamide-phosphate guanylyltransferase: cobP, LOKO_03153.
6. New starting compound: Dimethylbenzimidazole => N1-(5-Phospho-alpha-D-ribosyl)-5,6-dimethylbenzimidazole. Nicotinate D-ribonucleotide + Dimethylbenzimidazole <=> Nicotinate + N1-(5-Phospho-alpha-D-ribosyl)-5,6-dimethylbenzimidazole + H+ (R04148, EC 2.4.2.21). Catalysed by nicotinate-nucleotide--dimethylbenzimidazole phosphoribosyltransferase: cobT (LOKO_03147).
7. N1-(5-Phospho-alpha-D-ribosyl)-5,6-dimethylbenzimidazole => alpha-Ribazole. N1-(5-Phospho-alpha-D-ribosyl)-5,6-dimethylbenzimidazole + H2O <=> alpha-Ribazole + Orthophosphate (R04594, EC 3.1.3.73). Catalysed by alpha-ribazole phosphatase: gpmA (LOKO_03152).
8. Adenosine-GDP-cobinamide + alpha-Ribazole => Cobamide coenzyme. Cobamide coenzyme + GMP <=> Adenosine-GDP-cobinamide + alpha-Ribazole (R05223, EC 2.7.8.26). Catalysed by adenosylcobinamide-GDP ribazoletransferase: cobS_2 (LOKO_03151).

Siroheme biosynthesis, glutamyl-tRNA => siroheme (module M00846, complete in this genome):
1. L-Glutamyl-tRNA(Glu) => (S)-4-Amino-5-oxopentanoate. Reaction R04109 (hemA), as in step 2 of module M00121.
2. (S)-4-Amino-5-oxopentanoate => 5-Aminolevulinate. Reaction R02272 (hemL), as in step 3 of module M00121.
3. 5-Aminolevulinate => Porphobilinogen. Reaction R00036 (hemB), as in step 4 of module M00121.
4. Porphobilinogen => Hydroxymethylbilane. Reaction R00084 (hemC), as in step 5 of module M00121.
5. Hydroxymethylbilane => Uroporphyrinogen III. Reaction R03165 (hemD), as in step 6 of module M00121.
6. Uroporphyrinogen III => Precorrin 2. 2 S-Adenosyl-L-methionine + Uroporphyrinogen III <=> 2 S-Adenosyl-L-homocysteine + Precorrin 2 (R03194, EC 2.1.1.107). Catalysed by uroporphyrin-III C-methyltransferase / precorrin-2 dehydrogenase / sirohydrochlorin ferrochelatase: cysG_1 (LOKO_01711), cysG_2 (LOKO_01772); uroporphyrin-III C-methyltransferase: hemX (LOKO_03490).
7. Precorrin 2 => Sirohydrochlorin. Precorrin 2 + NAD+ <=> Sirohydrochlorin + NADH + H+ (R03947, EC 1.3.1.76). Catalysed by uroporphyrin-III C-methyltransferase / precorrin-2 dehydrogenase / sirohydrochlorin ferrochelatase: cysG_1, cysG_2.
8. Sirohydrochlorin => Siroheme. Siroheme + 2 H+ <=> Fe2+ + Sirohydrochlorin (R02864, EC 4.99.1.4). Catalysed by uroporphyrin-III C-methyltransferase / precorrin-2 dehydrogenase / sirohydrochlorin ferrochelatase: cysG_1, cysG_2.

Further reactions:
* Cobyrinate => Cob(II)yrinate a,c diamide. Cobyrinate + 2 L-Glutamine + 2 ATP + 2 H2O <=> Cob(II)yrinate a,c diamide + 2 L-Glutamate + 2 ADP + 2 Orthophosphate (R05815, EC 6.3.5.11). Catalysed by cobyrinic acid a,c-diamide synthase: cobB_2 (LOKO_03051).
* Hydrogenobyrinate => Hydrogenobyrinate a,c diamide. Hydrogenobyrinate + 2 L-Glutamine + 2 ATP + 2 H2O <=> Hydrogenobyrinate a,c diamide + 2 Orthophosphate + 2 L-Glutamate + 2 ADP (R05224, EC 6.3.5.9). Catalysed by cobyrinic acid a,c-diamide synthase: cobB_2.
* Hydrogenobyrinate a,c diamide => Cob(II)yrinate a,c diamide. Hydrogenobyrinate a,c diamide + Cobalt ion + ATP + H2O <=> Cob(II)yrinate a,c diamide + Orthophosphate + ADP + H+ (R05227, EC 6.6.1.2). Catalysed by cobaltochelatase CobS: cobS_1 (LOKO_01329).
* Coproporphyrin III => Fe-coproporphyrin III. Fe-coproporphyrin III + 2 H+ <=> Coproporphyrin III + Fe2+ (R11329, EC 4.99.1.9). Catalysed by protoporphyrin/coproporphyrin ferrochelatase: hemH.
* Siroheme => 12,18-Didecarboxysiroheme. Siroheme <=> 12,18-Didecarboxysiroheme + 2 CO2 (R12000, EC 4.1.1.111). Catalysed by siroheme decarboxylase: LOKO_01706, LOKO_01707, LOKO_01708, LOKO_01709.
* Cob(I)yrinate a,c diamide => Adenosyl cobyrinate a,c diamide. Cob(I)yrinate a,c diamide + ATP <=> Adenosyl cobyrinate a,c diamide + Triphosphate (R05220, EC 2.5.1.17). Catalysed by cob(I)alamin adenosyltransferase: LOKO_02687; cob(I)alamin adenosyltransferase: cobO.
* Uroporphyrinogen I => Coproporphyrinogen I. Uroporphyrinogen I <=> Coproporphyrinogen I + 4 CO2 (R04972, EC 4.1.1.37). Catalysed by uroporphyrinogen decarboxylase: hemE.
* Fe2+ => Fe3+. Oxygen + 4 Fe2+ + 4 H+ <=> 4 Fe3+ + 2 H2O (R00078, EC 1.16.3.1). Catalysed by bacterioferritin: bfr_1 (LOKO_00330), bfr_2 (LOKO_02910).
* Heme => Heme O. Heme + H2O + trans,trans-Farnesyl diphosphate <=> Heme O + Diphosphate (R07411, EC 2.5.1.141). Catalysed by heme o synthase: ctaB1 (LOKO_03311).
* Heme O => Heme A. Heme O + H2O + 2 Acceptor <=> Heme A + 2 Reduced acceptor (R07412, EC 1.17.99.9). Catalysed by heme a synthase: ctaA (LOKO_03312).
* Dihydro-heme d1 => Heme d1. Dihydro-heme d1 + Acceptor <=> Heme d1 + Reduced acceptor (R12698). Catalysed by dihydro-heme d1 dehydrogenase: nirS_3 (LOKO_01712).
* Cob(I)alamin => Cobamide coenzyme. ATP + Cob(I)alamin <=> Triphosphate + Cobamide coenzyme (R01492, EC 2.5.1.17). Catalysed by cob(I)alamin adenosyltransferase: LOKO_02687; cob(I)alamin adenosyltransferase: cobO.
* L-Threonine O-3-phosphate => D-1-Aminopropan-2-ol O-phosphate. L-Threonine O-3-phosphate <=> D-1-Aminopropan-2-ol O-phosphate + CO2 (R06530, EC 4.1.1.81). Catalysed by threonine-phosphate decarboxylase: cobD (LOKO_03149).
* Cobinamide => Adenosyl cobinamide. ATP + Cobinamide <=> Triphosphate + Adenosyl cobinamide (R07268, EC 2.5.1.17). Catalysed by cob(I)alamin adenosyltransferase: LOKO_02687; cob(I)alamin adenosyltransferase: cobO.

Modules complete in this genome:
* Heme biosynthesis, plants and bacteria, glutamate => heme (M00121)
* Cobalamin biosynthesis, cobyrinate a,c-diamide => cobalamin (M00122)
* Siroheme biosynthesis, glutamyl-tRNA => siroheme (M00846)
